EMBL GEMs Ralstonia solanacearum GMI1000: Lysine metabolism
Organism: Ralstonia solanacearum GMI1000
16 reactions and 9 genes.
The model file names no subsystems; reactions are grouped by the subsystem or pathway that their identifiers have in BiGG, VMH, KEGG or MetaCyc, so a group may be only a fragment of its pathway.

1. Lysine oxygenase (LYSMO), EC 1.13.12.2
   L-Lysine + O2 => CO2 + H+ + H2O + 5-Aminopentanamide  (cytosol)
   Genes: WP_011003040.1

2. APENTAMAH, EC 3.5.1.30
   H2O + 5-Aminopentanamide => 5-Aminopentanoate + Ammonia  (cytosol)
   Genes: WP_011001761.1

3. 5-aminopentanoate:2-oxoglutarate aminotransferase (APTNAT), EC 2.6.1.48
   2-Oxoglutarate + 5-Aminopentanoate <=> L-Glutamate + 5-Oxopentanoate  (cytosol)

4. 2 aminoadipate transaminase (AATA), EC 2.6.1.39
   L-Glutamate + 2 Oxoadipate <=> 2-Oxoglutarate + L 2 Aminoadipate  (cytosol)

5. Glutarate-semialdehyde:NAD+ oxidoreductase (OXPTNDH), EC 1.2.1.20
   H2O + Nicotinamide adenine dinucleotide + 5-Oxopentanoate => 2 H+ + Nicotinamide adenine dinucleotide - reduced + Glutarate  (cytosol)
   Genes: NY025_RS00935 [WP_003265287_1] or WP_010999995.1

6. Glutaryl-CoA synthetase (GLCOAS), EC 6.2.1.6
   ATP + Coenzyme A + Glutarate => ADP + Phosphate + Glutaryl-CoA  (cytosol)

7. Glutaryl-CoA dehydrogenase (citosol) (GLUTCOADHc), EC 1.3.99.7
   Flavin adenine dinucleotide oxidized + H+ + Glutaryl-CoA => Crotonoyl-CoA + CO2 + Flavin adenine dinucleotide reduced  (cytosol)
   Genes: WP_016723391.1

8. Lysine racemase (LYSRC), EC 5.1.1.9
   L-Lysine <=> D-Lysine  (cytosol)

9. D Lysinepyruvate aminotransferase (DLYSPYRAT)
   Pyruvate + D-Lysine <=> D-Alanine + 6-Amino-2-oxohexanoate  (cytosol)

10. PPD2CSPp spontaneous cyclization reaction (AOXHEXCYCL)
   6-Amino-2-oxohexanoate <=> H2O + Delta1-Piperideine-2-carboxylate  (cytosol)

11. L PipecolateNADP 2 oxidoreductase (1PPDCRc), EC 1.5.1.21
   H+ + Nicotinamide adenine dinucleotide phosphate - reduced + Delta1-Piperideine-2-carboxylate => Nicotinamide adenine dinucleotide phosphate + L-Pipecolate  (cytosol)

12. L Pipecolateoxygen 1 6 oxidoreductase (LPCOXc), EC 1.5.3.7
   O2 + L-Pipecolate => H+ + Hydrogen peroxide + 2,3,4,5-Tetrahydropyridine-2-carboxylate  (cytosol)
   Genes: WP_011003287.1

13. AAPSAS (AADSACYCL), EC 1.2.1.31, 1.4.1.18
   H+ + H2O + 2,3,4,5-Tetrahydropyridine-2-carboxylate <=> L 2 Aminoadipate 6 semialdehyde  (cytosol)

14. L-aminoadipate-semialdehyde dehydrogenase (NADH) (AASAD3), EC 1.2.1.31
   H2O + Nicotinamide adenine dinucleotide + L 2 Aminoadipate 6 semialdehyde => 2 H+ + Nicotinamide adenine dinucleotide - reduced + L 2 Aminoadipate  (cytosol)
   Genes: WP_011004837.1

15. 2 Oxoadipatelipoamde 2 oxidoreductase decarboxylating and acceptor succinylating (OXOADLR), EC 1.2.4.2
   H+ + 2 Oxoadipate + Lipoamide => CO2 + S-Glutaryldihydrolipoamide  (cytosol)
   Genes: WP_011001219.1

16. Glutaryl CoAdihydrolipoamide S succinyltransferase (GLCOASYNT), EC 2.3.1.61
   Coenzyme A + S-Glutaryldihydrolipoamide => Dihydrolipoamide + Glutaryl-CoA  (cytosol)
   Genes: WP_011001218.1

Genes: WP_011004837.1, WP_011001761.1, WP_011001218.1, WP_016723391.1, WP_011003287.1, WP_011003040.1, WP_011001219.1, NY025_RS00935, WP_010999995.1